IMP biosynthesis via salvage pathway in Butyrivibrio fibrisolvens

Class: Purine metabolism. Proteins placed by automatic annotation (unreviewed entries).

Sub-pathway: IMP from hypoxanthine
Step 1 of 1: hypoxanthine phosphoribosyltransferase (EC 2.4.2.8). Genes: hpt (CPT75_06450, A0A1H9RSY9)
  GMP + diphosphate = guanine + 5-phospho-alpha-D-ribose 1-diphosphate [RHEA:25424]
  IMP + diphosphate = hypoxanthine + 5-phospho-alpha-D-ribose 1-diphosphate [RHEA:17973]
